One subsystem of Gut microbiome atlas model msp_1031, a genome-scale metabolic model of unclassified Sutterella (metagenomic species pangenome msp_1031): 5 reactions.
The model file names no subsystems; reactions are grouped by the subsystem or pathway that their identifiers have in BiGG, VMH, KEGG or MetaCyc, so a group may be only a fragment of its pathway.

1. 2,5-dioxopentanoate:NADP+ 5-oxidoreductase, EC 1.2.1.26
   H2O + NADP + 2,5-Dioxopentanoate => NADPH + 2-Oxoglutarate + 2 H+  (cytosol)

2. UTP:alpha-D-glucose-1-phosphate uridylyltransferase, EC 2.7.7.9
   UTP + Glucose-1-phosphate <=> PPi + UDP-glucose  (cytosol)

3. UDPglucose:NAD+ oxidoreductase, EC 1.1.1.22
   H2O + 2 NAD + UDP-glucose => 2 NADH + 3 H+ + UDPglucuronate  (cytosol)

4. D-Altronate hydro-lyase, EC 4.2.1.7
   D-Altronate => H2O + 2-keto-3-deoxygluconate  (cytosol)

5. ATP:D-xylulose 5-phosphotransferase, EC 2.7.1.17
   ATP + D-Lyxulose => ADP + D-Xylulose5-phosphate  (cytosol)

Subsystem: Pentose and glucuronate interconversions